One carbon pool by folate - Aeromonas schubertii
KEGG pathway asr00670
Organism: Aeromonas schubertii (Prokaryotes > Bacteria > other Gammaproteobacteria > Aeromonas)
Derived from the reference map by orthology, which does not show that the pathway is active here.
Only part of this genome's gene assignments is listed here.
Class: Metabolism > Metabolism of cofactors and vitamins

C1-unit interconversion, prokaryotes (module M00140, complete in this genome):
(1) Tetrahydrofolate <=> 5,10-Methylenetetrahydrofolate. 5,10-Methylenetetrahydrofolate + Glycine + H2O <=> Tetrahydrofolate + L-Serine (R00945, EC 2.1.2.1). Catalysed by glycine hydroxymethyltransferase: glyA (WL1483_809).
(2) 5,10-Methylenetetrahydrofolate <=> 5,10-Methenyltetrahydrofolate. 5,10-Methylenetetrahydrofolate + NADP+ <=> 5,10-Methenyltetrahydrofolate + NADPH (R01220, EC 1.5.1.5). Catalysed by methylenetetrahydrofolate dehydrogenase (NADP+) / methenyltetrahydrofolate cyclohydrolase: folD (WL1483_2101).
(3) 5,10-Methenyltetrahydrofolate <=> 10-Formyltetrahydrofolate. 5,10-Methenyltetrahydrofolate + H2O <=> 10-Formyltetrahydrofolate + H+ (R01655, EC 3.5.4.9). Catalysed by methylenetetrahydrofolate dehydrogenase (NADP+) / methenyltetrahydrofolate cyclohydrolase: folD.
(4) 10-Formyltetrahydrofolate <=> Tetrahydrofolate. Tetrahydrofolate + Formate + ATP <=> ADP + Orthophosphate + 10-Formyltetrahydrofolate (R00943, EC 6.3.4.3). Catalysed by formate--tetrahydrofolate ligase: fhs (WL1483_2220).

Methionine degradation (module M00035, partly present):
(1) L-Methionine => S-Adenosyl-L-methionine. Orthophosphate + Diphosphate + S-Adenosyl-L-methionine <=> ATP + L-Methionine + H2O (R00177, EC 2.5.1.6). Catalysed by S-adenosylmethionine synthetase: metK (WL1483_2261).
(2) S-Adenosyl-L-methionine => S-Adenosyl-L-homocysteine. Reaction R04858.
(3) S-Adenosyl-L-homocysteine => L-Homocysteine. S-Adenosyl-L-homocysteine + H2O <=> Adenosine + L-Homocysteine (R00192, EC 3.13.2.1). Catalysed by adenosylhomocysteinase: WL1483_4186.
(4) L-Serine + L-Homocysteine => L-Cystathionine. Reaction R01290.

Further reactions:
5-Methyltetrahydrofolate <=> Tetrahydrofolate. 5-Methyltetrahydrofolate + L-Homocysteine <=> Tetrahydrofolate + L-Methionine (R00946, EC 2.1.1.13). Catalysed by 5-methyltetrahydrofolate--homocysteine methyltransferase: metH (WL1483_3947).
Tetrahydrofolate <=> 5,10-Methylenetetrahydrofolate. [Protein]-S8-aminomethyldihydrolipoyllysine + Tetrahydrofolate <=> Dihydrolipoylprotein + 5,10-Methylenetetrahydrofolate + Ammonia (R04125, EC 2.1.2.10). Catalysed by glycine cleavage system T protein (aminomethyltransferase): gcvT (WL1483_490).
5,10-Methylenetetrahydrofolate <=> Dihydrofolate. dUMP + 5,10-Methylenetetrahydrofolate <=> Dihydrofolate + dTMP (R02101, EC 2.1.1.45). Catalysed by thymidylate synthase: thyA (WL1483_3210).
Dihydrofolate <=> Tetrahydrofolate. Tetrahydrofolate + NAD+ <=> Dihydrofolate + NADH + H+ (R00936, EC 1.5.1.3). Catalysed by dihydrofolate reductase: dhfrIII (WL1483_827); dihydromonapterin reductase / dihydrofolate reductase: WL1483_4090.
Dihydrofolate <=> Tetrahydrofolate. Tetrahydrofolate + NADP+ <=> Dihydrofolate + NADPH + H+ (R00939, EC 1.5.1.3). Catalysed by dihydrofolate reductase: dhfrIII; dihydromonapterin reductase / dihydrofolate reductase: WL1483_4090.
5,10-Methylenetetrahydrofolate => 5-Methyltetrahydrofolate. 5-Methyltetrahydrofolate + NAD+ <=> 5,10-Methylenetetrahydrofolate + NADH + H+ (R07168, EC 1.5.1.54). Catalysed by methylenetetrahydrofolate reductase (NADH): metF (WL1483_3431).
5,10-Methenyltetrahydrofolate => Folinic acid. Folinic acid <=> 5,10-Methenyltetrahydrofolate + H2O (R02300, EC 2.1.2.10). Catalysed by glycine cleavage system T protein (aminomethyltransferase): gcvT.
Folinic acid => 5,10-Methenyltetrahydrofolate. ATP + Folinic acid + H+ <=> ADP + Orthophosphate + 5,10-Methenyltetrahydrofolate (R02301, EC 6.3.3.2). Catalysed by 5-formyltetrahydrofolate cyclo-ligase: ygfA (WL1483_2907).
5,10-Methenyltetrahydrofolate => Tetrahydrofolate. 5'-Phosphoribosylglycinamide + 5,10-Methenyltetrahydrofolate + H2O <=> 5'-Phosphoribosyl-N-formylglycinamide + Tetrahydrofolate (R04326, EC 2.1.2.2). Catalysed by phosphoribosylglycinamide formyltransferase 1: purN (WL1483_2205).
10-Formyltetrahydrofolate => Tetrahydrofolate. 10-Formyltetrahydrofolate + H2O <=> Formate + Tetrahydrofolate (R00944, EC 3.5.1.10). Catalysed by formyltetrahydrofolate deformylase: purU (WL1483_3057).
10-Formyltetrahydrofolate <=> Tetrahydrofolate. 10-Formyltetrahydrofolate + 5'-Phosphoribosylglycinamide <=> Tetrahydrofolate + 5'-Phosphoribosyl-N-formylglycinamide (R04325, EC 2.1.2.2). Catalysed by phosphoribosylglycinamide formyltransferase 1: purN.
10-Formyltetrahydrofolate <=> Tetrahydrofolate. 10-Formyltetrahydrofolate + 1-(5'-Phosphoribosyl)-5-amino-4-imidazolecarboxamide <=> Tetrahydrofolate + 1-(5'-Phosphoribosyl)-5-formamido-4-imidazolecarboxamide (R04560, EC 2.1.2.3). Catalysed by phosphoribosylaminoimidazolecarboxamide formyltransferase / IMP cyclohydrolase: purH (WL1483_2397).
Folate => Tetrahydrofolate. Tetrahydrofolate + 2 NAD+ <=> Folate + 2 NADH + 2 H+ (R00937, EC 1.5.1.3). Catalysed by dihydrofolate reductase: dhfrIII.
Folate => Tetrahydrofolate. Tetrahydrofolate + 2 NADP+ <=> Folate + 2 NADPH + 2 H+ (R00940, EC 1.5.1.3). Catalysed by dihydrofolate reductase: dhfrIII.
Folate <=> Dihydrofolate. Dihydrofolate + NAD+ <=> Folate + NADH + H+ (R02235, EC 1.5.1.3). Catalysed by dihydrofolate reductase: dhfrIII.
Folate <=> Dihydrofolate. Dihydrofolate + NADP+ <=> Folate + NADPH + H+ (R02236, EC 1.5.1.3). Catalysed by dihydrofolate reductase: dhfrIII.

Other genes on the map:
gcvP (WL1483_1243): glycine dehydrogenase [K00281; EC 1.4.4.2]
lpd (WL1483_2426): dihydrolipoamide dehydrogenase [K00382; EC 1.8.1.4]
gcvH (WL1483_987): glycine cleavage system H protein [K02437]

Modules complete in this genome:
Tetrahydrofolate biosynthesis, GTP => THF (M00126)
C1-unit interconversion, prokaryotes (M00140)
Glycine cleavage system (M00621)
